A KEGG organism pathway
Organism: Thiolapillus brandeum (Prokaryotes > Bacteria > other Gammaproteobacteria > Thiolapillus)
Genes are placed on KEGG's reference pathway by orthology. The organism may not use every step.

## Reactions
D-Ornithine <=> 5-Amino-2-oxopentanoic acid. D-Ornithine + 2-Oxo acid <=> 5-Amino-2-oxopentanoic acid + D-Amino acid (R02459, EC 2.6.1.21). Catalysed by D-alanine transaminase: TBH_C0257.
D-Arginine <=> 5-Guanidino-2-oxopentanoate. D-Arginine + 2-Oxo acid <=> 5-Guanidino-2-oxopentanoate + D-Amino acid (R02924, EC 2.6.1.21). Catalysed by D-alanine transaminase: TBH_C0257.
L-Alanine <=> D-Alanine (R00401, EC 5.1.1.1). Catalysed by alanine racemase: TBH_C1806.
D-Alanine <=> Pyruvate. D-Alanine + 2-Oxoglutarate <=> Pyruvate + D-Glutamate (R01148, EC 2.6.1.21). Catalysed by D-alanine transaminase: TBH_C0257.
D-Alanine => D-Alanyl-D-alanine. ATP + 2 D-Alanine <=> ADP + Orthophosphate + D-Alanyl-D-alanine (R01150, EC 6.3.2.4). Catalysed by D-alanine-D-alanine ligase: ddlA (TBH_C0561).
D-Alanine <=> Pyruvate. D-Amino acid + Pyruvate <=> 2-Oxo acid + D-Alanine (R01344, EC 2.6.1.21). Catalysed by D-alanine transaminase: TBH_C0257.
D-Glutamate => UDP-N-acetylmuramoyl-L-alanyl-D-glutamate. ATP + UDP-N-acetylmuramoyl-L-alanine + D-Glutamate <=> ADP + Orthophosphate + UDP-N-acetylmuramoyl-L-alanyl-D-glutamate (R02783, EC 6.3.2.9). Catalysed by UDP-N-acetylmuramoylalanine--D-glutamate ligase: TBH_C0556.
D-Phenylalanine <=> Phenylpyruvate. D-Phenylalanine + 2-Oxoglutarate <=> Phenylpyruvate + D-Glutamate (R01582, EC 2.6.1.21). Catalysed by D-alanine transaminase: TBH_C0257.
LL-2,6-Diaminoheptanedioate <=> meso-2,6-Diaminoheptanedioate (R02735, EC 5.1.1.7). Catalysed by diaminopimelate epimerase: TBH_C0360.
meso-2,6-Diaminoheptanedioate => L-Lysine. meso-2,6-Diaminoheptanedioate <=> L-Lysine + CO2 (R00451, EC 4.1.1.20). Catalysed by diaminopimelate decarboxylase: TBH_C0362.
D-Lysine => 6-Amino-2-oxohexanoate. D-Lysine + 2-Oxo acid <=> 6-Amino-2-oxohexanoate + D-Amino acid (R02851, EC 2.6.1.21). Catalysed by D-alanine transaminase: TBH_C0257.

The pathway described above: D-Amino acid metabolism - Thiolapillus brandeum
KEGG pathway tbn00470
Class: Metabolism > Metabolism of other amino acids
